Regulon: Sevir.1G003600 targets
Species: Setaria viridis
Database: PlantRegMap
Method: promoter scan with the factor's binding motif, no further support

Genes with the motif in their promoter (535):
Sevir.1G385400, Sevir.9G175600, Sevir.1G122800, Sevir.3G284500, Sevir.7G214700, Sevir.5G411200, Sevir.6G002700, Sevir.1G228200, Sevir.3G029100, Sevir.3G307100, Sevir.7G264900, Sevir.2G393500, Sevir.9G191300, Sevir.9G077400, Sevir.9G208300, Sevir.2G028100, Sevir.5G101000, Sevir.9G453600, Sevir.5G054400, Sevir.5G466400, Sevir.8G186800, Sevir.3G108600, Sevir.5G265100, Sevir.5G457200, Sevir.2G269600,
Sevir.4G154500, Sevir.7G317300, Sevir.5G210500, Sevir.7G170200, Sevir.6G000600, Sevir.9G304700, Sevir.3G417200, Sevir.3G338100, Sevir.2G423800, Sevir.9G154800, Sevir.2G147600, Sevir.1G182600, Sevir.9G577700, Sevir.6G255600, Sevir.1G229500, Sevir.7G265800, Sevir.6G053400, Sevir.2G398300, Sevir.4G272900, Sevir.8G022600, Sevir.6G232300, Sevir.8G228700, Sevir.4G251300, Sevir.6G254700, Sevir.7G179700,
Sevir.1G259600, Sevir.4G230400, Sevir.8G242600, Sevir.9G462400, Sevir.5G288400, Sevir.6G020400, Sevir.2G132000, Sevir.3G389400, Sevir.4G095700, Sevir.2G025000, Sevir.5G092600, Sevir.7G278600, Sevir.5G310600, Sevir.7G319100, Sevir.4G009300, Sevir.7G013800, Sevir.3G325600, Sevir.7G271000, Sevir.3G325100, Sevir.8G144100, Sevir.2G431900, Sevir.2G352700, Sevir.2G149800, Sevir.1G123700, Sevir.3G140600,
Sevir.3G020700, Sevir.9G243800, Sevir.9G576600, Sevir.2G387600, Sevir.9G115000, Sevir.6G174500, Sevir.4G286200, Sevir.8G007400, Sevir.2G403800, Sevir.9G213200, Sevir.4G034500, Sevir.9G274600, Sevir.4G045500, Sevir.2G362800, Sevir.6G144500, Sevir.4G135700, Sevir.5G010000, Sevir.6G075800, Sevir.3G200900, Sevir.7G087800, Sevir.1G240200, Sevir.1G198200, Sevir.7G063000, Sevir.9G143000, Sevir.1G245600,
Sevir.9G267000, Sevir.7G197600, Sevir.9G115400, Sevir.3G192200, Sevir.7G053500, Sevir.8G064100, Sevir.2G203200, Sevir.8G214900, Sevir.9G557200, Sevir.5G116500, Sevir.9G079600, Sevir.5G134300, Sevir.2G026700, Sevir.3G252300, Sevir.9G399700, Sevir.4G235100, Sevir.5G352400, Sevir.3G347400, Sevir.6G100500, Sevir.2G332800, Sevir.3G406300, Sevir.9G127600, Sevir.2G307200, Sevir.3G389800, Sevir.1G333100,
Sevir.6G078800, Sevir.4G222600, Sevir.4G011600, Sevir.1G062200, Sevir.5G468100, Sevir.6G059300, Sevir.8G260700, Sevir.5G017400, Sevir.1G317600, Sevir.5G143800, Sevir.5G349900, Sevir.9G461800, Sevir.4G096000, Sevir.6G222800, Sevir.2G267500, Sevir.3G061200, Sevir.5G121800, Sevir.2G445700, Sevir.5G337300, Sevir.7G305400, Sevir.6G219500, Sevir.1G322600, Sevir.4G013000, Sevir.6G081300, Sevir.9G268500,
Sevir.4G224700, Sevir.3G131100, Sevir.5G314500, Sevir.2G394000, Sevir.J005600, Sevir.5G177600, Sevir.3G397600, Sevir.5G082300, Sevir.9G259600, Sevir.1G309100, Sevir.6G144400, Sevir.7G310300, Sevir.9G148000, Sevir.7G174800, Sevir.3G345700, Sevir.2G168100, Sevir.9G004100, Sevir.2G347300, Sevir.1G067100, Sevir.5G176900, Sevir.3G337900, Sevir.9G460100, Sevir.3G196200, Sevir.2G276500, Sevir.5G189900,
Sevir.9G406300, Sevir.5G389400, Sevir.2G263400, Sevir.9G513400, Sevir.2G251000, Sevir.5G230400, Sevir.2G443500, Sevir.3G424500, Sevir.9G064200, Sevir.6G216800, Sevir.7G305000, Sevir.7G337700, Sevir.9G112200, Sevir.8G237800, Sevir.1G322500, Sevir.9G294000, Sevir.1G048800, Sevir.1G106800, Sevir.3G214200, Sevir.9G397200, Sevir.1G086600, Sevir.1G080900, Sevir.3G245800, Sevir.3G086500, Sevir.9G451900,
Sevir.8G170400, Sevir.9G327400, Sevir.7G023500, Sevir.J000600, Sevir.3G240900, Sevir.8G153600, Sevir.5G411100, Sevir.3G340200, Sevir.7G021100, Sevir.2G022700, Sevir.8G154300, Sevir.1G035300, Sevir.4G236700, Sevir.3G071200, Sevir.3G317600, Sevir.9G086200, Sevir.1G111100, Sevir.8G036900, Sevir.5G121000, Sevir.3G045000, Sevir.7G270900, Sevir.1G289400, Sevir.9G030700, Sevir.6G231600, Sevir.9G109100,
Sevir.9G364100, Sevir.1G091400, Sevir.7G325300, Sevir.8G113800, Sevir.6G175800, Sevir.2G227200, Sevir.5G019100, Sevir.6G098100, Sevir.2G456000, Sevir.2G108500, Sevir.8G068400, Sevir.8G214500, Sevir.J001800, Sevir.5G204600, Sevir.1G133000, Sevir.9G358800, Sevir.8G050100, Sevir.5G062300, Sevir.9G501200, Sevir.7G184000, Sevir.1G350100, Sevir.1G280900, Sevir.3G398800, Sevir.6G112800, Sevir.9G158200,
Sevir.1G233700, Sevir.5G369700, Sevir.5G184200, Sevir.8G078900, Sevir.7G210800, Sevir.5G301000, Sevir.8G198400, Sevir.5G193300, Sevir.8G091700, Sevir.9G109000, Sevir.4G061900, Sevir.6G090300, Sevir.9G029200, Sevir.3G389300, Sevir.9G503600, Sevir.6G061900, Sevir.9G298700, Sevir.2G090500, Sevir.6G033400, Sevir.8G144200, Sevir.9G283300, Sevir.2G285400, Sevir.8G044900, Sevir.5G128600, Sevir.8G098000,
Sevir.9G479900, Sevir.4G287300, Sevir.9G202700, Sevir.9G389700, Sevir.1G224500, Sevir.9G473700, Sevir.2G358000, Sevir.7G032000, Sevir.9G037300, Sevir.5G275700, Sevir.9G468300, Sevir.8G043400, Sevir.6G254800, Sevir.9G248600, Sevir.2G422000, Sevir.9G483700, Sevir.7G183600, Sevir.9G342200, Sevir.2G428900, Sevir.3G426200, Sevir.5G104300, Sevir.9G566900, Sevir.4G093300, Sevir.2G247000, Sevir.2G173800,
Sevir.1G152500, Sevir.5G459200, Sevir.5G202500, Sevir.4G135400, Sevir.7G080100, Sevir.3G165800, Sevir.9G121300, Sevir.2G109100, Sevir.3G323300, Sevir.2G246000, Sevir.3G372300, Sevir.2G057200, Sevir.3G311100, Sevir.4G237500, Sevir.7G009900, Sevir.3G262400, Sevir.2G293300, Sevir.6G160200, Sevir.9G125300, Sevir.3G398700, Sevir.2G209800, Sevir.6G036000, Sevir.4G216600, Sevir.7G191200, Sevir.3G401100,
Sevir.8G069400, Sevir.9G513100, Sevir.5G016700, Sevir.5G213400, Sevir.4G195300, Sevir.2G340600, Sevir.4G189600, Sevir.8G040000, Sevir.9G308500, Sevir.6G121300, Sevir.9G357400, Sevir.6G096000, Sevir.4G222200, Sevir.3G124700, Sevir.5G158800, Sevir.2G088100, Sevir.7G247700, Sevir.8G170200, Sevir.1G192300, Sevir.9G056900, Sevir.3G239000, Sevir.6G146400, Sevir.9G421700, Sevir.3G225100, Sevir.5G077700,
Sevir.5G184000, Sevir.9G362600, Sevir.3G090800, Sevir.1G139000, Sevir.9G336700, Sevir.3G373500, Sevir.2G400200, Sevir.4G033000, Sevir.9G348400, Sevir.9G267900, Sevir.9G257100, Sevir.8G169300, Sevir.1G209000, Sevir.6G222900, Sevir.7G105900, Sevir.9G270000, Sevir.9G010900, Sevir.3G083700, Sevir.2G293000, Sevir.9G472900, Sevir.4G117400, Sevir.2G439700, Sevir.4G034100, Sevir.5G214100, Sevir.5G033300,
Sevir.4G242100, Sevir.8G217400, Sevir.8G208700, Sevir.3G061300, Sevir.6G158300, Sevir.4G193800, Sevir.7G013900, Sevir.5G062500, Sevir.2G371700, Sevir.9G434600, Sevir.5G106400, Sevir.1G232400, Sevir.9G347800, Sevir.9G514100, Sevir.7G129000, Sevir.4G085900, Sevir.4G092300, Sevir.7G176700, Sevir.1G344100, Sevir.5G294700, Sevir.6G254300, Sevir.5G409200, Sevir.9G433400, Sevir.8G122500, Sevir.5G169200,
Sevir.9G391800, Sevir.2G439600, Sevir.3G351500, Sevir.3G357300, Sevir.3G281900, Sevir.1G356300, Sevir.2G414700, Sevir.6G077800, Sevir.9G366200, Sevir.8G190800, Sevir.2G132600, Sevir.6G144100, Sevir.7G297400, Sevir.9G002900, Sevir.5G461700, Sevir.9G254800, Sevir.5G046000, Sevir.5G092400, Sevir.7G074300, Sevir.4G187900, Sevir.7G023600, Sevir.5G415400, Sevir.3G101300, Sevir.4G239000, Sevir.1G091900,
Sevir.3G345000, Sevir.5G342000, Sevir.3G286300, Sevir.2G235900, Sevir.1G236400, Sevir.3G006500, Sevir.7G263900, Sevir.3G249800, Sevir.9G122100, Sevir.1G165300, Sevir.3G069200, Sevir.6G053800, Sevir.9G557900, Sevir.7G052000, Sevir.9G142800, Sevir.2G179500, Sevir.8G046000, Sevir.9G133900, Sevir.3G295000, Sevir.6G015100, Sevir.5G014500, Sevir.3G344600, Sevir.9G241200, Sevir.7G007300, Sevir.6G019100,
Sevir.8G254100, Sevir.7G264400, Sevir.3G175000, Sevir.5G240100, Sevir.5G364600, Sevir.9G240800, Sevir.2G437100, Sevir.8G151300, Sevir.7G155600, Sevir.4G183200, Sevir.9G472600, Sevir.2G087700, Sevir.5G285500, Sevir.5G171100, Sevir.1G359200, Sevir.6G237800, Sevir.1G043100, Sevir.8G090000, Sevir.3G026600, Sevir.5G131700, Sevir.9G200900, Sevir.9G237200, Sevir.5G342600, Sevir.1G015900, Sevir.7G269400,
Sevir.9G169500, Sevir.9G341900, Sevir.1G192100, Sevir.1G235400, Sevir.6G076200, Sevir.9G202200, Sevir.3G348000, Sevir.5G202300, Sevir.3G114000, Sevir.9G567100, Sevir.7G290200, Sevir.1G137400, Sevir.2G418700, Sevir.4G249900, Sevir.3G395100, Sevir.5G271100, Sevir.4G003600, Sevir.9G544100, Sevir.2G100100, Sevir.6G194600, Sevir.1G307700, Sevir.1G334900, Sevir.9G049700, Sevir.6G194800, Sevir.8G077700,
Sevir.5G054500, Sevir.8G159500, Sevir.4G243600, Sevir.6G093000, Sevir.3G188400, Sevir.6G039100, Sevir.9G234100, Sevir.9G498700, Sevir.6G037100, Sevir.2G207000, Sevir.8G066600, Sevir.2G026100, Sevir.8G105700, Sevir.2G054400, Sevir.9G169800, Sevir.5G117600, Sevir.3G078200, Sevir.6G119900, Sevir.5G200500, Sevir.9G180500, Sevir.7G304700, Sevir.9G244500, Sevir.8G071700, Sevir.3G252000, Sevir.7G224500,
Sevir.9G454700, Sevir.2G233400, Sevir.3G344500, Sevir.4G061400, Sevir.1G300500, Sevir.2G159100, Sevir.3G342600, Sevir.8G053300, Sevir.9G198000, Sevir.J009000
